Folate biosynthesis - Antarcticirhabdus aurantiaca
KEGG pathway jav00790
Organism: Antarcticirhabdus aurantiaca (Prokaryotes > Bacteria > Alphaproteobacteria > Antarcticirhabdus)
Projected from a reference pathway through KEGG orthologs, so not all of it need apply to this organism.
Class: Metabolism > Metabolism of cofactors and vitamins

[Molybdenum cofactor biosynthesis, GTP => molybdenum cofactor (module M00880, complete in this genome)]
Step 1: GTP => (8S)-3',8-Cyclo-7,8-dihydroguanosine 5'-triphosphate. GTP + S-Adenosyl-L-methionine + Reduced acceptor <=> (8S)-3',8-Cyclo-7,8-dihydroguanosine 5'-triphosphate + 5'-Deoxyadenosine + L-Methionine + Acceptor (R09394, EC 4.1.99.22). Catalysed by GTP 3',8-cyclase: moaA (OXU80_14845).
Step 2: (8S)-3',8-Cyclo-7,8-dihydroguanosine 5'-triphosphate => Precursor Z. (8S)-3',8-Cyclo-7,8-dihydroguanosine 5'-triphosphate + H2O <=> Precursor Z + Diphosphate (R11372, EC 4.6.1.17). Catalysed by cyclic pyranopterin monophosphate synthase: moaC (OXU80_12070).
Step 3: Precursor Z => Molybdopterin. Precursor Z + 2 Thiocarboxy-[sulfur-carrier protein] <=> Molybdopterin + 2 Sulfur-carrier protein (R09395, EC 2.8.1.12). Catalysed by molybdopterin synthase catalytic subunit: OXU80_09745.
Step 4: Molybdopterin => Adenylated molybdopterin. ATP + Molybdopterin <=> Diphosphate + Adenylated molybdopterin (R09726, EC 2.7.7.75). Catalysed by molybdopterin adenylyltransferase: moaB (OXU80_06065).
Step 5: Adenylated molybdopterin => Molybdoenzyme molybdenum cofactor. Adenylated molybdopterin + Molybdate <=> Molybdoenzyme molybdenum cofactor + AMP + H2O (R09735, EC 2.10.1.1). Catalysed by molybdopterin molybdotransferase: OXU80_11530, OXU80_11540, OXU80_12065, OXU80_17535.

[Tetrahydrofolate biosynthesis, GTP => THF (module M00126, partly present)]
Step 1: GTP => Formamidopyrimidine nucleoside triphosphate. GTP + H2O <=> Formamidopyrimidine nucleoside triphosphate (R00428, EC 3.5.4.16). Catalysed by GTP cyclohydrolase IA: folE (OXU80_11390).
Step 2: Formamidopyrimidine nucleoside triphosphate => 2,5-Diaminopyrimidine nucleoside triphosphate. Formamidopyrimidine nucleoside triphosphate + H2O <=> 2,5-Diaminopyrimidine nucleoside triphosphate + Formate (R05046, EC 3.5.4.16). Catalysed by GTP cyclohydrolase IA: folE.
Step 3: 2,5-Diaminopyrimidine nucleoside triphosphate <=> 2,5-Diamino-6-(5'-triphosphoryl-3',4'-trihydroxy-2'-oxopentyl)-amino-4-oxopyrimidine (R05048, EC 3.5.4.16). Catalysed by GTP cyclohydrolase IA: folE.
Step 4: 2,5-Diamino-6-(5'-triphosphoryl-3',4'-trihydroxy-2'-oxopentyl)-amino-4-oxopyrimidine => 7,8-Dihydroneopterin 3'-triphosphate. 7,8-Dihydroneopterin 3'-triphosphate + H2O <=> 2,5-Diamino-6-(5'-triphosphoryl-3',4'-trihydroxy-2'-oxopentyl)-amino-4-oxopyrimidine (R04639, EC 3.5.4.16). Catalysed by GTP cyclohydrolase IA: folE.
Step 5: 7,8-Dihydroneopterin 3'-triphosphate => Dihydroneopterin phosphate. Reaction R04638. No gene is listed for this step.
Step 6: Dihydroneopterin phosphate => 7,8-Dihydroneopterin. Reaction R04621. No gene is listed for this step.
Alternative to steps 5-6: 7,8-Dihydroneopterin 3'-triphosphate => 7,8-Dihydroneopterin. 7,8-Dihydroneopterin 3'-triphosphate + 3 H2O <=> 7,8-Dihydroneopterin + 3 Orthophosphate (R04620, EC 3.1.3.1). Catalysed by alkaline phosphatase: OXU80_14105.
Step 7: 7,8-Dihydroneopterin => 6-(Hydroxymethyl)-7,8-dihydropterin. Reaction R03504. No gene is listed for this step.
Step 8: 6-(Hydroxymethyl)-7,8-dihydropterin => 6-Hydroxymethyl-7,8-dihydropterin diphosphate. ATP + 6-(Hydroxymethyl)-7,8-dihydropterin <=> AMP + 6-Hydroxymethyl-7,8-dihydropterin diphosphate (R03503, EC 2.7.6.3). Catalysed by 2-amino-4-hydroxy-6-hydroxymethyldihydropteridine diphosphokinase: folK (OXU80_10910).
Step 9: From the product of step 7: 6-(Hydroxymethyl)-7,8-dihydropterin => Dihydropteroate. 6-(Hydroxymethyl)-7,8-dihydropterin + 4-Aminobenzoate <=> Dihydropteroate + H2O (R03066, EC 2.5.1.15). Catalysed by dihydropteroate synthase: folP (OXU80_10905).
Step 10: From the product of step 8: 6-Hydroxymethyl-7,8-dihydropterin diphosphate => Dihydropteroate. 6-Hydroxymethyl-7,8-dihydropterin diphosphate + 4-Aminobenzoate <=> Diphosphate + Dihydropteroate (R03067, EC 2.5.1.15). Catalysed by dihydropteroate synthase: folP.
Step 11: Dihydropteroate => Dihydrofolate. ATP + Dihydropteroate + L-Glutamate <=> ADP + Orthophosphate + Dihydrofolate (R02237, EC 6.3.2.12, 6.3.2.17). Catalysed by dihydrofolate synthase / folylpolyglutamate synthase: OXU80_01775.
Step 12: Dihydrofolate <=> Tetrahydrofolate. Tetrahydrofolate + NAD+ <=> Dihydrofolate + NADH + H+ (R00936, EC 1.5.1.3). Catalysed by dihydrofolate reductase: OXU80_16605. Alternatively: Tetrahydrofolate + NADP+ <=> Dihydrofolate + NADPH + H+ (R00939, EC 1.5.1.3). Catalysed by dihydrofolate reductase: OXU80_16605.

[PreQ1 biosynthesis, GTP => 7-Aminomethyl-7-deazaguanine (module M00988, partly present)]
Step 1: GTP => Formamidopyrimidine nucleoside triphosphate. Reaction R00428 (folE), as in step 1 of module M00126.
Step 2: Formamidopyrimidine nucleoside triphosphate => 2,5-Diaminopyrimidine nucleoside triphosphate. Reaction R05046 (folE), as in step 2 of module M00126.
Step 3: 2,5-Diaminopyrimidine nucleoside triphosphate => 2,5-Diamino-6-(5'-triphosphoryl-3',4'-trihydroxy-2'-oxopentyl)-amino-4-oxopyrimidine. Reaction R05048 (folE), as in step 3 of module M00126.
Step 4: 2,5-Diamino-6-(5'-triphosphoryl-3',4'-trihydroxy-2'-oxopentyl)-amino-4-oxopyrimidine => 7,8-Dihydroneopterin 3'-triphosphate. Reaction R04639 (folE), as in step 4 of module M00126.
Step 5: 7,8-Dihydroneopterin 3'-triphosphate => 6-Carboxy-5,6,7,8-tetrahydropterin. Reaction R09959. No gene is listed for this step.
Step 6: 6-Carboxy-5,6,7,8-tetrahydropterin => 7-Carboxy-7-carbaguanine. Reaction R10002. No gene is listed for this step.
Step 7: 7-Carboxy-7-carbaguanine => 7-Cyano-7-carbaguanine. 2 ATP + Ammonia + 7-Carboxy-7-carbaguanine <=> 2 AMP + 2 Diphosphate + 7-Cyano-7-carbaguanine (R09978, EC 6.3.4.20). Catalysed by 7-cyano-7-deazaguanine synthase: OXU80_04695.
Step 8: 7-Cyano-7-carbaguanine => 7-Aminomethyl-7-carbaguanine. 7-Aminomethyl-7-carbaguanine + 2 NADP+ <=> 7-Cyano-7-carbaguanine + 2 NADPH + 2 H+ (R07605, EC 1.7.1.13). Catalysed by 7-cyano-7-deazaguanine reductase: queF (OXU80_08925).

[Further reactions]
GTP => 2,5-Diamino-6-(5-phospho-D-ribosylamino)pyrimidin-4(3H)-one. GTP + 4 H2O <=> Formate + 2,5-Diamino-6-(5-phospho-D-ribosylamino)pyrimidin-4(3H)-one + 2 Orthophosphate (R00425, EC 3.5.4.25). Catalysed by 3,4-dihydroxy 2-butanone 4-phosphate synthase / GTP cyclohydrolase II: ribB (OXU80_08920).
Dihydrofolate <=> Folate. Dihydrofolate + NAD+ <=> Folate + NADH + H+ (R02235, EC 1.5.1.3). Catalysed by dihydrofolate reductase: OXU80_16605.
Folate => Tetrahydrofolate. Tetrahydrofolate + 2 NAD+ <=> Folate + 2 NADH + 2 H+ (R00937, EC 1.5.1.3). Catalysed by dihydrofolate reductase: OXU80_16605.
Tetrahydrofolate <=> THF-L-glutamate. ATP + Tetrahydrofolate + L-Glutamate <=> ADP + Orthophosphate + THF-L-glutamate (R00942, EC 6.3.2.17). Catalysed by dihydrofolate synthase / folylpolyglutamate synthase: OXU80_01775.
Folate => Tetrahydrofolate. Tetrahydrofolate + 2 NADP+ <=> Folate + 2 NADPH + 2 H+ (R00940, EC 1.5.1.3). Catalysed by dihydrofolate reductase: OXU80_16605.
Dihydrofolate <=> Folate. Dihydrofolate + NADP+ <=> Folate + NADPH + H+ (R02236, EC 1.5.1.3). Catalysed by dihydrofolate reductase: OXU80_16605.
4a-Hydroxytetrahydrobiopterin => Dihydrobiopterin. 4a-Hydroxytetrahydrobiopterin <=> Dihydrobiopterin + H2O (R04734, EC 4.2.1.96). Catalysed by 4a-hydroxytetrahydrobiopterin dehydratase: OXU80_18180.
7,8-Dihydrobiopterin => Tetrahydrobiopterin. Tetrahydrobiopterin + NADP+ <=> 7,8-Dihydrobiopterin + NADPH + H+ (R11765, EC 1.5.1.3). Catalysed by dihydrofolate reductase: OXU80_16605.
Molybdoenzyme molybdenum cofactor => Guanylyl molybdenum cofactor. Molybdoenzyme molybdenum cofactor + GTP <=> Guanylyl molybdenum cofactor + Diphosphate (R11581, EC 2.7.7.77). Catalysed by molybdenum cofactor guanylyltransferase: mobA (OXU80_15520).
Molybdoenzyme molybdenum cofactor => Cytidylyl molybdenum cofactor. Molybdoenzyme molybdenum cofactor + CTP <=> Cytidylyl molybdenum cofactor + Diphosphate (R11582, EC 2.7.7.76). Catalysed by molybdenum cofactor cytidylyltransferase: OXU80_11170.
Chorismate => 4-Amino-4-deoxychorismate. Chorismate + L-Glutamine <=> 4-Amino-4-deoxychorismate + L-Glutamate (R01716, EC 2.6.1.85). Catalysed by para-aminobenzoate synthetase component I: OXU80_04990.
4-Amino-4-deoxychorismate => 4-Aminobenzoate. 4-Amino-4-deoxychorismate <=> 4-Aminobenzoate + Pyruvate (R05553, EC 4.1.3.38). Catalysed by 4-amino-4-deoxychorismate lyase: OXU80_04980.
7,8-Dihydromethanopterin => 5,6,7,8-Tetrahydromethanopterin. 5,6,7,8-Tetrahydromethanopterin + NADP+ <=> 7,8-Dihydromethanopterin + H+ + NADPH (R03388, EC 1.5.1.47). Catalysed by dihydromethanopterin reductase: OXU80_04975.
5-Phospho-alpha-D-ribose 1-diphosphate + 4-Hydroxybenzoate => 4-(beta-D-Ribofuranosyl)phenol 5'-phosphate. 5-Phospho-alpha-D-ribose 1-diphosphate + 4-Hydroxybenzoate <=> 4-(beta-D-Ribofuranosyl)phenol 5'-phosphate + CO2 + Diphosphate (R11102, EC 2.4.2.54). Catalysed by beta-ribofuranosylaminobenzene 5'-phosphate synthase: OXU80_18185.
THF-polyglutamate <=> THF-polyglutamate. ATP + THF-polyglutamate(n) + L-Glutamate <=> ADP + Orthophosphate + THF-polyglutamate(n+1) (R04241, EC 6.3.2.17). Catalysed by dihydrofolate synthase / folylpolyglutamate synthase: OXU80_01775.

[Modules complete in this genome]
Molybdenum cofactor biosynthesis, GTP => molybdenum cofactor (M00880)
